# Cyanoamino acid metabolism - Nocardioides panacis
KEGG pathway nps00460
Organism: Nocardioides panacis (Prokaryotes > Bacteria > Actinomycetota > Nocardioides)
Genes are placed on KEGG's reference pathway by orthology. The organism may not use every step.
Class: Metabolism > Metabolism of other amino acids

Reactions
  Formamide => Ammonia. Formamide + H2O <=> Formate + Ammonia (R00524, EC 3.5.1.49). Catalysed by formamidase: KRR39_23270.
  3-Cyano-L-alanine => gamma-Glutamyl-beta-cyanoalanine. 3-Cyano-L-alanine + L-Glutamate <=> gamma-Glutamyl-beta-cyanoalanine + H2O (R03970, EC 2.3.2.2). Catalysed by gamma-glutamyltranspeptidase / glutathione hydrolase: ggt (KRR39_05255).
  3-Aminopropiononitrile => gamma-Glutamyl-beta-aminopropiononitrile. 3-Aminopropiononitrile + L-Glutamate <=> gamma-Glutamyl-beta-aminopropiononitrile + H2O (R03971, EC 2.3.2.2). Catalysed by gamma-glutamyltranspeptidase / glutathione hydrolase: ggt.
  Dhurrin => (S)-4-Hydroxymandelonitrile. Dhurrin + H2O <=> (S)-4-Hydroxymandelonitrile + beta-D-Glucose (R10035, EC 3.2.1.21). Catalysed by beta-glucosidase: KRR39_04665; beta-glucosidase: KRR39_20675.
  Glycine <=> L-Serine. 5,10-Methylenetetrahydrofolate + Glycine + H2O <=> Tetrahydrofolate + L-Serine (R00945, EC 2.1.2.1). Catalysed by glycine hydroxymethyltransferase: KRR39_06105.
  Prunasin => Mandelonitrile. Prunasin + H2O <=> Mandelonitrile + D-Glucose (R02558, EC 3.2.1.21). Catalysed by beta-glucosidase: KRR39_04665; beta-glucosidase: KRR39_20675.
  Amygdalin => Prunasin. Prunasin + D-Glucose <=> Amygdalin + H2O (R02985, EC 3.2.1.21). Catalysed by beta-glucosidase: KRR39_04665; beta-glucosidase: KRR39_20675.
  Lotaustralin => (2R)-2-Hydroxy-2-methylbutanenitrile. Lotaustralin + H2O <=> (2R)-2-Hydroxy-2-methylbutanenitrile + beta-D-Glucose (R10039, EC 3.2.1.21). Catalysed by beta-glucosidase: KRR39_04665; beta-glucosidase: KRR39_20675.
  Linamarin => Acetone cyanohydrin. Linamarin + H2O <=> Acetone cyanohydrin + beta-D-Glucose (R10040, EC 3.2.1.21). Catalysed by beta-glucosidase: KRR39_04665; beta-glucosidase: KRR39_20675.
